Organism: Setaria viridis
Source: MapMan bin assignment (PLAZA 5.0)

Component VPS35 (1):
LOC117839378

Component VPS29 (1):
- LOC117860551 (vacuolar protein sorting-associated protein 29)

Component VPS26 (1):
LOC117849669

MapMan bin: Vesicle trafficking > endocytic trafficking > Retromer-mediated protein recycling > Retromer complex
Identifier: 22.4.2.1
Parent bin: Vesicle trafficking > endocytic trafficking > Retromer-mediated protein recycling
Child terms with annotated genes: Vesicle trafficking > endocytic trafficking > Retromer-mediated protein recycling > Retromer complex > component VPS35 (1); Vesicle trafficking > endocytic trafficking > Retromer-mediated protein recycling > Retromer complex > component VPS29 (1); Vesicle trafficking > endocytic trafficking > Retromer-mediated protein recycling > Retromer complex > component VPS26 (1)
